MapMan bin: DNA damage response > interstrand crosslink (ICL) repair > repair factor (SNM)
Species: Davidia involucrata
Database: MapMan bin assignment (PLAZA 5.0)
Identifier: 14.8.1
Parent bin: DNA damage response > interstrand crosslink (ICL) repair

Genes assigned to this bin (1):
- Dinv33261
